MapMan bin: RNA biosynthesis > RNA polymerase II-dependent transcription > transcription co-activation > MEDIATOR complex > regulatory kinase module > component MED12
Species: Lactuca sativa
Database: MapMan bin assignment (PLAZA 5.0)
Identifier: 15.3.4.4.4.1
Parent bin: RNA biosynthesis > RNA polymerase II-dependent transcription > transcription co-activation > MEDIATOR complex > regulatory kinase module

Genes assigned to this bin (1):
- Lsat_1_v5_gn_3_137161
